Organism: Aequorivita soesokkakensis. Proteins placed by automatic annotation (unreviewed entries).

Sub-pathway: 5-aminolevulinate from L-glutamyl-tRNA(Glu)
Step 1 of 2: glutamyl-tRNA reductase (EC 1.2.1.70). Genes: hemA (A7A78_04960, A0A1A9LDW9)
  (S)-4-amino-5-oxopentanoate + tRNA(Glu) + NADP(+) = L-glutamyl-tRNA(Glu) + NADPH + H(+) [RHEA:12344]
Step 2 of 2: glutamate-1-semialdehyde 2,1-aminomutase (EC 5.4.3.8). Genes: hemL (A7A78_14030, A0A1A9LCX0)
  (S)-4-amino-5-oxopentanoate = 5-aminolevulinate [RHEA:14265]

Sub-pathway: coproporphyrinogen-III from 5-aminolevulinate
Step 1 of 4: porphobilinogen synthase (EC 4.2.1.24). Genes: A7A78_04915 (A0A1A9LFH4)
  2 5-aminolevulinate = porphobilinogen + 2 H2O + H(+) [RHEA:24064]
Step 4 of 4: uroporphyrinogen decarboxylase (EC 4.1.1.37). Genes: hemE (A7A78_04935, A0A1A9LCR9)
  uroporphyrinogen III + 4 H(+) = coproporphyrinogen III + 4 CO2 [RHEA:19865]

Sub-pathway: protoporphyrinogen-IX from coproporphyrinogen-III (AdoMet route)
Step 1 of 1: coproporphyrinogen dehydrogenase (EC 1.3.98.3). Genes: A7A78_06545 (A0A1A9LC02)
  coproporphyrinogen III + 2 S-adenosyl-L-methionine = protoporphyrinogen IX + 2 5'-deoxyadenosine + 2 L-methionine + 2 CO2 [RHEA:15425]

Sub-pathway: protoporphyrin-IX from protoporphyrinogen-IX
Step 1 of 1. Genes: A7A78_04980 (A0A1A9LD27)
  protoporphyrinogen IX + 3 A = protoporphyrin IX + 3 AH2 [RHEA:62000]

Pathway: protoporphyrin-IX biosynthesis (porphyrin-containing compound metabolism) in Aequorivita soesokkakensis.
